MapMan bin: Protein homeostasis > protein quality control > mitochondrial Hsp70 chaperone system
Species: Spirodela polyrhiza
Database: MapMan bin assignment (PLAZA 5.0)
Identifier: 19.1.3
Parent bin: Protein homeostasis > protein quality control
Child terms with annotated genes: Protein homeostasis > protein quality control > mitochondrial Hsp70 chaperone system > chaperone (mtHsc70) (2); Protein homeostasis > protein quality control > mitochondrial Hsp70 chaperone system > co-chaperone (Hsp40) (1); Protein homeostasis > protein quality control > mitochondrial Hsp70 chaperone system > nucleotide exchange factor (MGE) (2)

Protein homeostasis > protein quality control > mitochondrial Hsp70 chaperone system > chaperone (mtHsc70) (2):
- Spipo0G0096600
- Spipo5G0014500

Protein homeostasis > protein quality control > mitochondrial Hsp70 chaperone system > co-chaperone (Hsp40) (1):
Spipo4G0114500

Protein homeostasis > protein quality control > mitochondrial Hsp70 chaperone system > nucleotide exchange factor (MGE) (2):
Spipo10G0028300, Spipo6G0045900
